A KEGG organism pathway
Organism: Hyaena hyaena (striped hyena) (Eukaryotes > Animals > Mammals > Carnivora)
Genes are placed on KEGG's reference pathway by orthology. The organism may not use every step.

[Interactions and regulation (reference wiring, genes placed by orthology)]
  Key: -> activation, -| inhibition, => induced expression, =| repressed expression, --- binding, -+- dissociation, ..> indirect effect, -/- lost interaction, ... state change.
  Dopamine -> DRD1
  Amfetamine (INN) -| MAOA/MAOB
  PRKCA/PRKCB/PRKCG -> SLC6A3
  SLC6A3 --- STX1A
  L-Glutamate -> GRIN1 group (GRIN1, GRIN2A, GRIN2B, GRIN2C, GRIN2D, GRIN3A, GRIN3B); GRIA1 group (GRIA1, GRIA2, GRIA3, GRIA4)
  Calcium cation --- CALML4 group (CALML4, CALM1, CALM2, CALM3, CALML6, 120237182 [CALM], 120237195 [CALM])
  CALML4 group -> CAMK2D group (CAMK2D, CAMK2G, CAMK2A, CAMK2B, CAMK4)
  CAMK2D group -> CREB1 group (CREB1, ATF2, ATF4, CREB3, CREB3L4, CREB3L1, CREB3L2, CREB3L3, CREB5, ATF6B)
  CREB1 group => PDYN; ARC; FOS
  Amfetamine (INN) -> TH
  Amfetamine (INN) -> CAMK2G group (CAMK2D, CAMK2G, CAMK2A, CAMK2B)
  CAMK2G group -> SLC6A3
  DRD1 -> GNAS/120234860 [GNAS]
  GNAS/120234860 [GNAS] -> ADCY5
  ADCY5 -> 3',5'-Cyclic AMP
  3',5'-Cyclic AMP -> PRKACB/PRKACA
  PRKACB/PRKACA -> GRIA1 group; GRIN1 group; CACNA1C/CACNA1D (phosphorylation)
  PPP1R1B -| PPP1CA/PPP1CB/PPP1CC
  PPP1CA/PPP1CB/PPP1CC -| CREB1 group (dephosphorylation)
  CALML4 group -> PPP3CA group (PPP3CA, PPP3CB, PPP3CC, PPP3R2, PPP3R1)
  CREB1 group => FOSB
  FOSB --- JUN; SIRT1; HDAC1/HDAC2
  FOSB =| FOS
  SIRT1 =| FOS
  HDAC1/HDAC2 =| FOS

[Genes]
  MAOA (120245055): amine oxidase [flavin-containing] A [K00274; EC 1.4.3.4]
  MAOB (120245059): amine oxidase [flavin-containing] B [K00274; EC 1.4.3.4]
  TH (120226898): tyrosine 3-monooxygenase [K00501; EC 1.14.16.2]
  DDC (120234040): aromatic-L-amino-acid decarboxylase [K01593; EC 4.1.1.28, 4.1.1.105]
  CALML4 (120221982): LOW QUALITY PROTEIN: calmodulin-like protein 4 [K02183]
  CALM1 (120232098): calmodulin-1 [K02183]
  120237182: calmodulin-like [K02183]
  120237195: calmodulin-like protein 3 [K02183]
  CALM2 (120241014): calmodulin-2 [K02183]
  CALM3 (120241987): calmodulin-3 isoform X1 [K02183]
  CALML6 (120242524): calmodulin-like protein 6 [K02183]
  PRKCA (120234190): protein kinase C alpha type [K02677; EC 2.7.11.13]
  DRD1 (120236750): D(1A) dopamine receptor [K04144]
  PRKACB (120241649): cAMP-dependent protein kinase catalytic subunit beta isoform X1 [K04345; EC 2.7.11.11]
  PRKACA (120245321): cAMP-dependent protein kinase catalytic subunit alpha isoform X1 [K04345; EC 2.7.11.11]
  PPP3CA (120225617): serine/threonine-protein phosphatase 2B catalytic subunit alpha isoform [K04348; EC 3.1.3.16]
  PPP3CB (120233735): serine/threonine-protein phosphatase 2B catalytic subunit beta isoform isoform X1 [K04348; EC 3.1.3.16]
  PPP3CC (120239494): serine/threonine-protein phosphatase 2B catalytic subunit gamma isoform isoform X1 [K04348; EC 3.1.3.16]
  ATF4 (120235229): cyclic AMP-dependent transcription factor ATF-4 [K04374]
  FOS (120231952): proto-oncogene c-Fos [K04379]
  JUN (120236252): transcription factor AP-1 [K04448]
  ATF2 (120243894): cyclic AMP-dependent transcription factor ATF-2 isoform X1 [K04450]
  CAMK2D (120222252): calcium/calmodulin-dependent protein kinase type II subunit delta isoform X1 [K04515; EC 2.7.11.17]
  CAMK2G (120233726): calcium/calmodulin-dependent protein kinase type II subunit gamma isoform X1 [K04515; EC 2.7.11.17]
  CAMK2A (120236563): calcium/calmodulin-dependent protein kinase type II subunit alpha isoform X1 [K04515; EC 2.7.11.17]
  CAMK2B (120238899): calcium/calmodulin-dependent protein kinase type II subunit beta isoform X1 [K04515; EC 2.7.11.17]
  STX1A (120239271): syntaxin-1A [K04560]
  GNAS (120234858): guanine nucleotide-binding protein G(s) subunit alpha isoforms XLas isoform X1 [K04632]
  120234860: neuroendocrine secretory protein 55 [K04632]
  CACNA1C (120243774): voltage-dependent L-type calcium channel subunit alpha-1C [K04850]
  CACNA1D (120239388): voltage-dependent L-type calcium channel subunit alpha-1D isoform X1 [K04851]
  SLC6A3 (120235641): sodium-dependent dopamine transporter [K05036]
  GRIA1 (120226547): glutamate receptor 1 isoform X1 [K05197]
  GRIA2 (120248504): glutamate receptor 2 [K05198]
  GRIA3 (120236181): glutamate receptor 3 [K05199]
  GRIA4 (120244229): glutamate receptor 4 [K05200]
  GRIN1 (120222782): glutamate receptor ionotropic, NMDA 1 isoform X1 [K05208]
  GRIN2A (120239836): glutamate receptor ionotropic, NMDA 2A [K05209]
  GRIN2B (120236891): glutamate receptor ionotropic, NMDA 2B [K05210]
  GRIN2C (120228230): glutamate receptor ionotropic, NMDA 2C isoform X1 [K05211]
  GRIN2D (120240145): glutamate receptor ionotropic, NMDA 2D [K05212]
  GRIN3A (120220963): glutamate receptor ionotropic, NMDA 3A [K05213]
  GRIN3B (120242306): LOW QUALITY PROTEIN: glutamate receptor ionotropic, NMDA 3B [K05214]
  CAMK4 (120224722): calcium/calmodulin-dependent protein kinase type IV isoform X1 [K05869; EC 2.7.11.17]
  CREB1 (120220409): cyclic AMP-responsive element-binding protein 1 isoform X1 [K05870]
  HDAC1 (120231446): histone deacetylase 1 isoform X1 [K06067; EC 3.5.1.98]
  HDAC2 (120243735): LOW QUALITY PROTEIN: histone deacetylase 2 [K06067; EC 3.5.1.98]
  PPP3R2 (120220964): calcineurin subunit B type 2 [K06268]
  PPP3R1 (120236651): calcineurin subunit B type 1 [K06268]
  PPP1CA (120233909): serine/threonine-protein phosphatase PP1-alpha catalytic subunit [K06269; EC 3.1.3.16]
  PPP1CB (120235890): serine/threonine-protein phosphatase PP1-beta catalytic subunit isoform X1 [K06269; EC 3.1.3.16]
  PPP1CC (120239251): serine/threonine-protein phosphatase PP1-gamma catalytic subunit [K06269; EC 3.1.3.16]
  ADCY5 (120237362): adenylate cyclase type 5 isoform X1 [K08045; EC 4.6.1.1]
  SLC18A1 (120234024): chromaffin granule amine transporter isoform X1 [K08155]
  SLC18A2 (120235149): synaptic vesicular amine transporter [K08155]
  FOSB (120240598): protein FosB [K09029]
  CREB5 (120230339): cyclic AMP-responsive element-binding protein 5 isoform X1 [K09047]
  CREB3 (120221289): cyclic AMP-responsive element-binding protein 3 isoform X1 [K09048]
  CREB3L4 (120221513): cyclic AMP-responsive element-binding protein 3-like protein 4 isoform X1 [K09048]
  CREB3L1 (120228497): cyclic AMP-responsive element-binding protein 3-like protein 1 [K09048]
  CREB3L2 (120232978): cyclic AMP-responsive element-binding protein 3-like protein 2 [K09048]
  CREB3L3 (120242085): cyclic AMP-responsive element-binding protein 3-like protein 3 [K09048]
  ATF6B (120221927): cyclic AMP-dependent transcription factor ATF-6 beta isoform X1 [K09049]
  SIRT1 (120232500): NAD-dependent protein deacetylase sirtuin-1 isoform X1 [K11411; EC 2.3.1.286]
  PPP1R1B (120229084): protein phosphatase 1 regulatory subunit 1B isoform X1 [K15494]
  PDYN (120235376): proenkephalin-B [K15840]
  ARC (120232326): activity-regulated cytoskeleton-associated protein [K15867]
  PRKCB (120233260): protein kinase C beta type isoform X1 [K19662; EC 2.7.11.13]
  PRKCG (120239766): protein kinase C gamma type [K19663; EC 2.7.11.13]

Name of this pathway: Amphetamine addiction - Hyaena hyaena (striped hyena)
KEGG pathway hhv05031
Class: Human Diseases > Substance dependence
